# Drug metabolism - other enzymes - Streptomyces bungoensis E-12
KEGG pathway sbun00983
Organism: Streptomyces bungoensis E-12
The steps and any description are KEGG's general ones. This genome's genes are matched to them by orthology.
Only part of this genome's gene assignments is listed here.
Class: Metabolism > Xenobiotics biodegradation and metabolism

## Reactions
* 6-Methylmercaptopurine => 6-Methylthiopurine 5'-monophosphate ribonucleotide. 6-Methylmercaptopurine + 5-Phospho-alpha-D-ribose 1-diphosphate <=> 6-Methylthiopurine 5'-monophosphate ribonucleotide + Diphosphate (R08238, EC 2.4.2.8). Catalysed by hypoxanthine phosphoribosyltransferase: hpt (ACETH9_39720).
* Mercaptopurine (INN) => 6-Thioinosine-5'-monophosphate. 6-Mercaptopurine + 5-Phospho-alpha-D-ribose 1-diphosphate <=> 6-Thioinosine-5'-monophosphate + Diphosphate (R08237, EC 2.4.2.8). Catalysed by hypoxanthine phosphoribosyltransferase: hpt.
* 6-Thioxanthine 5'-monophosphate => 6-Thioguanosine monophosphate. 6-Thioxanthine 5'-monophosphate + ATP + L-Glutamine + H2O <=> 6-Thioguanosine monophosphate + AMP + Diphosphate + L-Glutamate (R08244, EC 6.3.5.2). Catalysed by GMP synthase (glutamine-hydrolysing): guaA (ACETH9_43630).
* Tioguanine (INN) => 6-Thioguanosine monophosphate. Thioguanine + 5-Phospho-alpha-D-ribose 1-diphosphate <=> 6-Thioguanosine monophosphate + Diphosphate (R08245, EC 2.4.2.8). Catalysed by hypoxanthine phosphoribosyltransferase: hpt.
* Isoniazid (JP19/USP/INN) => Isonicotinoyl radical. Isoniazid + Hydrogen peroxide <=> Isonicotinoyl radical + Diimine + 2 H2O (R11906, EC 1.11.1.21). Catalysed by catalase-peroxidase: katG (ACETH9_68580).
